# Cell wall organisation > hemicellulose > xylan > biosynthesis > xylosyltransferase activities > xylosyltransferase (IRX10)

Organism: Salvia bowleyana
Source: MapMan bin assignment (PLAZA 5.0)

Genes assigned to this bin (4):
SalBow3G2614, SalBow6G2245, SalBow6G4729, SalBow7G1058

Identifier: 21.2.2.1.3.2
Parent bin: Cell wall organisation > hemicellulose > xylan > biosynthesis > xylosyltransferase activities
